Organism: Fannyhessea vaginae FDAARGOS 934, genome GCF_016026575.1 (Actinomycetota); 4 of 9 orthologous groups of one pathway present.

- PncB, Nicotinate phosphoribosyltransferase (COG1488; EC 6.3.4.21): I6G91_RS01645 (WP_006302840.1, 499 aa)
  5-phospho-alpha-D-ribose 1-diphosphate + nicotinate + ATP + H2O = nicotinate beta-D-ribonucleotide + ADP + phosphate + diphosphate
- NadD, Nicotinate mononucleotide adenylyltransferase (COG1057; EC 2.7.7.18): I6G91_RS01540 (WP_006302819.1, 281 aa)
  nicotinate beta-D-ribonucleotide + ATP + H(+) = deamido-NAD(+) + diphosphate
- NadE, NAD+ synthase (COG0171; EC 6.3.1.5): I6G91_RS03120 (WP_006303161.1, 647 aa), I6G91_RS03460 (WP_006303081.1, 894 aa)
  deamido-NAD(+) + NH4(+) + ATP = AMP + diphosphate + NAD(+) + H(+)
- PncC, Nicotinamide mononucleotide deamidase (COG1546; EC 3.5.1.42): I6G91_RS01920 (WP_006302896.1, 228 aa)
  beta-nicotinamide D-ribonucleotide + H2O = nicotinate beta-D-ribonucleotide + NH4(+)
Not found in this genome: NadB (COG0029), NadA (COG0379), NadC (COG0157), NadR (COG1056), NadR3 (COG3172)

Pathway or system: NAD biosynthesis.
